Adenine and Adenosine Salvage III (PW549143)

Organism: Paenibacillus lactis 154
Category: Metabolic
Propagated by homology from PW002072

Summary:
Adenosine is first incorporated into the cytosol through either a nupG or a nupC transporter. Once in the cytosol, adenosine is degraded into adenine by reacting with a water and a adenosine nucleosidase, releasing a D-ribofuranose and a adenine. The adenine then reacts with a PRPP through a adenine phosphoribosyltransferase resulting in the release of a pyrophosphate and an AMP . The AMP in turn reacts with a water molecule through a AMP nucleosidase resulting in the release of a D-ribofuranose 5-phosphate and a adenine.

Proteins:
riboflavin synthase; Adenine phosphoribosyltransferase; ABC transporter

Genes in the diagram:
PaelaDRAFT_1635, PaelaDRAFT_4607, PaelaDRAFT_2603, apt, PaelaDRAFT_0975

Compounds and other labels in the diagram:
ABC Transporter; Adenine; Adenosine; Adenosine monophosphate; D-Ribose 5-phosphate; Hydrogen Ion; Magnesium; Phosphoribosyl pyrophosphate; Protein; Pyrophosphate; Water; β-D-ribofuranose

Reactions among these elements:
1. Adenosine monophosphate + Pyrophosphate <=> Adenine + Phosphoribosyl pyrophosphate; catalysed by Adenine phosphoribosyltransferase, adenine phosphoribosyltransferase
2. Adenosine + Water => β-D-ribofuranose + Adenine; catalysed by riboflavin synthase